# Arginine biosynthesis - Thermoanaerobacter wiegelii
KEGG pathway twi00220
Organism: Thermoanaerobacter wiegelii (Prokaryotes > Bacteria > Clostridia > Thermoanaerobacter)
The steps and any description are KEGG's general ones. This genome's genes are matched to them by orthology.
Class: Metabolism > Amino acid metabolism

Ornithine biosynthesis, glutamate => ornithine (module M00028, complete in this genome)
1) L-Glutamate => N-Acetyl-L-glutamate. Acetyl-CoA + L-Glutamate <=> CoA + N-Acetyl-L-glutamate (R00259, EC 2.3.1.1). Catalysed by glutamate N-acetyltransferase / amino-acid N-acetyltransferase: Thewi_2512.
2) N-Acetyl-L-glutamate => N-Acetyl-L-glutamate 5-phosphate. ATP + N-Acetyl-L-glutamate <=> ADP + N-Acetyl-L-glutamate 5-phosphate (R02649, EC 2.7.2.8). Catalysed by acetylglutamate kinase: Thewi_2511.
3) N-Acetyl-L-glutamate 5-phosphate => N-Acetyl-L-glutamate 5-semialdehyde. N-Acetyl-L-glutamate 5-semialdehyde + Orthophosphate + NADP+ <=> N-Acetyl-L-glutamate 5-phosphate + NADPH + H+ (R03443, EC 1.2.1.38). Catalysed by N-acetyl-gamma-glutamyl-phosphate reductase: Thewi_2513.
4) N-Acetyl-L-glutamate 5-semialdehyde => N-Acetylornithine. N-Acetylornithine + 2-Oxoglutarate <=> N-Acetyl-L-glutamate 5-semialdehyde + L-Glutamate (R02283, EC 2.6.1.11). Catalysed by acetylornithine/N-succinyldiaminopimelate aminotransferase: Thewi_2510.
5) N-Acetylornithine <=> L-Ornithine. N-Acetylornithine + L-Glutamate <=> L-Ornithine + N-Acetyl-L-glutamate (R02282, EC 2.3.1.35). Catalysed by glutamate N-acetyltransferase / amino-acid N-acetyltransferase: Thewi_2512.

Arginine biosynthesis, ornithine => arginine (module M00844, complete in this genome)
1) Carbamoyl phosphate + L-Ornithine => L-Citrulline. Carbamoyl phosphate + L-Ornithine <=> Orthophosphate + L-Citrulline (R01398, EC 2.1.3.3). Catalysed by ornithine carbamoyltransferase: Thewi_0603.
2) L-Citrulline + L-Aspartate => N-(L-Arginino)succinate. ATP + L-Citrulline + L-Aspartate <=> AMP + Diphosphate + N-(L-Arginino)succinate (R01954, EC 6.3.4.5). Catalysed by argininosuccinate synthase: Thewi_2507.
3) N-(L-Arginino)succinate => L-Arginine + Fumarate. N-(L-Arginino)succinate <=> Fumarate + L-Arginine (R01086, EC 4.3.2.1). Catalysed by argininosuccinate lyase: Thewi_2506.

Ornithine-ammonia cycle (module M00978, partly present)
1) Ammonia => L-Glutamine. ATP + L-Glutamate + Ammonia <=> ADP + Orthophosphate + L-Glutamine (R00253, EC 6.3.1.2). Catalysed by glutamine synthetase: Thewi_0713, Thewi_0922.
2) L-Glutamine => Carbamoyl phosphate. 2 ATP + L-Glutamine + HCO3- + H2O <=> 2 ADP + Orthophosphate + L-Glutamate + Carbamoyl phosphate (R00575, EC 6.3.5.5). Catalysed by carbamoyl-phosphate synthase large subunit: Thewi_2508; carbamoyl-phosphate synthase small subunit: Thewi_2509.
3) Carbamoyl phosphate => L-Citrulline. Reaction R01398 (Thewi_0603), as in step 1 of module M00844.
4) L-Citrulline => N-(L-Arginino)succinate. Reaction R01954 (Thewi_2507), as in step 2 of module M00844.
5) N-(L-Arginino)succinate => L-Arginine. Reaction R01086 (Thewi_2506), as in step 3 of module M00844.
6) L-Arginine => CO2 + Ammonia. Reaction R13308. No gene is listed for this step.

Further reactions
- L-Glutamate <=> Ammonia. L-Glutamate + NAD+ + H2O <=> 2-Oxoglutarate + Ammonia + NADH + H+ (R00243, EC 1.4.1.2). Catalysed by glutamate dehydrogenase: Thewi_1299.
- Ammonia <=> Carbamoyl phosphate. ATP + Ammonia + HCO3- <=> ADP + Carbamoyl phosphate + H2O (R00150, EC 2.7.2.2). Catalysed by carbamate kinase: Thewi_0604.
- L-Arginine <=> L-Citrulline. L-Arginine + H2O <=> L-Citrulline + Ammonia (R00552, EC 3.5.3.6). Catalysed by arginine deiminase: Thewi_0112, Thewi_0602.
- L-Glutamine => Ammonia. L-Glutamine + H2O <=> L-Glutamate + Ammonia (R00256, EC 3.5.1.2, 6.3.5.5). Catalysed by carbamoyl-phosphate synthase large subunit: Thewi_2508; carbamoyl-phosphate synthase small subunit: Thewi_2509; phosphoribosylformylglycinamidine synthase subunit PurQ / glutaminase: Thewi_0672.
- 2-Oxoglutarate => L-Glutamate. L-Aspartate + 2-Oxoglutarate <=> Oxaloacetate + L-Glutamate (R00355, EC 2.6.1.1). Catalysed by aspartate aminotransferase: Thewi_1323.

Modules complete in this genome
- Ornithine biosynthesis, glutamate => ornithine (M00028)
- Arginine biosynthesis, ornithine => arginine (M00844)
